# RNA polymerase - Winkia neuii subsp. anitrata
KEGG pathway wne03020
Organism: Winkia neuii subsp. anitrata (Prokaryotes > Bacteria > Actinomycetota > Winkia)
Derived from the reference map by orthology, which does not show that the pathway is active here.
Only part of this genome's gene assignments is listed here.
Class: Genetic Information Processing > Transcription

Genes
- PIG85_02955: DNA-directed RNA polymerase subunit alpha [K03040; EC 2.7.7.6]
- rpoB (PIG85_02740): DNA-directed RNA polymerase subunit beta [K03043; EC 2.7.7.6]
- PIG85_02745: DNA-directed RNA polymerase subunit beta' [K03046; EC 2.7.7.6]
- rpoZ (PIG85_05540): DNA-directed RNA polymerase subunit omega [K03060; EC 2.7.7.6]
